Organism: Geitlerinema PCC 7407, genome GCF_000317045.1 (Cyanobacteriota); 5 of 8 orthologous groups of one pathway present.

- MET3, Sulfate adenylyltransferase small subunit (COG2046; EC 2.7.7.4): GEI7407_RS06395 (WP_015171319.1, 392 aa)
  sulfate + ATP + H(+) = adenosine 5'-phosphosulfate + diphosphate
- CysH, Phosphoadenylyl sulfate (PAPS) reductase (COG0175; EC 1.8.4.8): GEI7407_RS09270 (WP_015171886.1, 248 aa)
  [thioredoxin]-disulfide + sulfite + adenosine 3',5'-bisphosphate + 2 H(+) = [thioredoxin]-dithiol + 3'-phosphoadenylyl sulfate
- CysI, Sulfite reductase beta subunit (hemoprotein) (COG0155; EC 1.8.1.2): GEI7407_RS03850 (WP_015170815.1, 516 aa), GEI7407_RS16735 (WP_015173389.1, 642 aa)
  hydrogen sulfide + 3 NADP(+) + 3 H2O = sulfite + 3 NADPH + 4 H(+)
- CysE, Serine acetyltransferase (COG1045; EC 2.3.1.30): GEI7407_RS04520 (WP_015170948.1, 255 aa), GEI7407_RS10265 (WP_015172087.1, 219 aa)
  L-serine + acetyl-CoA = O-acetyl-L-serine + CoA
- CysK, Cysteine synthase (COG0031; EC 2.5.1.47): GEI7407_RS15255 (WP_015173101.1, 328 aa), GEI7407_RS16835 (WP_015173409.1, 320 aa)
  O-acetyl-L-serine + hydrogen sulfide = L-cysteine + acetate
Not found in this genome: CysN (COG2895), CysC (COG0529), CysJ (COG0369)

Pathway or system: Cysteine biosynthesis.
